Siroheme biosynthesis in Aspergillus sclerotioniger CBS 115572

Class: Porphyrin-containing compound metabolism. Proteins placed by automatic annotation (unreviewed entries).

Sub-pathway: sirohydrochlorin from precorrin-2
Step 1 of 1: precorrin-2 dehydrogenase (EC 1.3.1.76). Genes: BO94DRAFT_529664 (A0A317XDL8)
  precorrin-2 + NAD(+) = sirohydrochlorin + NADH + 2 H(+) [RHEA:15613]
